(R)-pantothenate biosynthesis in Halobacteroides halobius DSM 5150

Class: Cofactor biosynthesis. Proteins placed by automatic annotation (unreviewed entries).

Sub-pathway: (R)-pantoate from 3-methyl-2-oxobutanoate
Step 1 of 2: 3-methyl-2-oxobutanoate hydroxymethyltransferase (EC 2.1.2.11). Genes: panB (Halha_0135, L0K4F1)
  (6R)-5,10-methylene-5,6,7,8-tetrahydrofolate + 3-methyl-2-oxobutanoate + H2O = 2-dehydropantoate + (6S)-5,6,7,8-tetrahydrofolate [RHEA:11824]

Sub-pathway: beta-alanine from L-aspartate
Step 1 of 1: aspartate 1-decarboxylase (EC 4.1.1.11). Genes: panD (Halha_0137, L0K702)
  L-aspartate + H(+) = beta-alanine + CO2 [RHEA:19497]

Sub-pathway: (R)-pantothenate from (R)-pantoate and beta-alanine
Step 1 of 1: pantoate--beta-alanine ligase (AMP-forming) (EC 6.3.2.1). Genes: panC (Halha_0136, L0K7P8)
  (R)-pantoate + beta-alanine + ATP = (R)-pantothenate + AMP + diphosphate + H(+) [RHEA:10912]
